One subsystem of Nostoc_muscorum_FACHB-395_SEED_model (elenagasl/regolith-fertilization-models), a genome-scale metabolic model of Desmonostoc muscorum: 18 reactions and 25 genes.
The model file names no subsystems; reactions are grouped by the subsystem or pathway that their identifiers have in BiGG, VMH, KEGG or MetaCyc, so a group may be only a fragment of its pathway.

reaction | equation | compartment | EC | gene rule | PMID
Succinate-semialdehyde:NADP+ oxidoreductase | H2O + NADP + 4-Oxobutanoate → NADPH + Succinate + 2 H+ | cytosol_0 | 1.2.1.16, 1.2.1.79 | fig|2692907.3.peg.3591 | -
N-Acetyl-L-aspartate amidohydrolase | H2O + N-Acetyl-L-aspartate ⇌ Acetate + L-Aspartate | cytosol_0 | 3.5.1.15 | fig|2692907.3.peg.2741 | -
L-Aspartic acid:oxygen oxidoreductase (deaminating) | H2O + O2 + L-Aspartate → NH3 + H2O2 + Oxaloacetate | cytosol_0 | 1.4.3.16, 1.4.3.2 | fig|2692907.3.peg.2422 | -
L-Aspartate:2-oxoglutarate aminotransferase | 2-Oxoglutarate + L-Aspartate ⇌ L-Glutamate + Oxaloacetate | cytosol_0 | 2.6.1.1 | fig|2692907.3.peg.4820 or fig|2692907.3.peg.397 or fig|2692907.3.peg.4679 or fig|2692907.3.peg.7913 or fig|2692907.3.peg.6729 | -
S 1 pyrroline 5 carboxylate NAD plus oxidoreductase | 2 H2O + NAD + 1-Pyrroline-5-carboxylate ⇌ NADH + L-Glutamate + H+ | cytosol_0 | 1.5.1.12 | fig|2692907.3.peg.3980 | -
L-Glutamate:NAD+ oxidoreductase (deaminating) | H2O + NAD + L-Glutamate ⇌ NADH + NH3 + 2-Oxoglutarate + H+ | cytosol_0 | 1.4.1.2, 1.4.1.3, 1.4.1.4 | fig|2692907.3.peg.6533 | -
L-Glutamate:NADP+ oxidoreductase (deaminating) | H2O + NADP + L-Glutamate ⇌ NADPH + NH3 + 2-Oxoglutarate + H+ | cytosol_0 | 1.4.1.3, 1.4.1.4 | fig|2692907.3.peg.6533 | -
L-Glutamate:ammonia ligase (ADP-forming) | ATP + NH3 + L-Glutamate → ADP + Phosphate + L-Glutamine + H+ | cytosol_0 | 6.3.1.2 | fig|2692907.3.peg.7618 | -
L-aspartate:L-glutamine amido-ligase (AMP-forming) | H2O + ATP + L-Aspartate + L-Glutamine → PPi + AMP + L-Glutamate + 2 H+ + L-Asparagine | cytosol_0 | 6.3.5.4 | fig|2692907.3.peg.5541 or fig|2692907.3.peg.4141 or fig|2692907.3.peg.5537 | -
L glutamate 1 carboxy lyase 4 aminobutanoate forming | L-Glutamate + H+ → CO2 + GABA | cytosol_0 | 4.1.1.15 | fig|2692907.3.peg.3461 | -
L-Glutamine amidohydrolase | H2O + L-Glutamine → NH3 + L-Glutamate | cytosol_0 | 3.5.1.2, 3.5.1.38, 6.3.5.4 | (fig|2692907.3.peg.7482 or fig|2692907.3.peg.7999) or fig|2692907.3.peg.6918 | -
L glutamine D fructose 6 phosphate isomerase deaminating | L-Glutamine + D-fructose-6-phosphate → L-Glutamate + D-Glucosamine phosphate | cytosol_0 | 2.6.1.16 | unknown gene | -
L-Citrulline:L-aspartate ligase (AMP-forming) | ATP + L-Aspartate + Citrulline ⇌ PPi + AMP + 2 H+ + L-Argininosuccinate | cytosol_0 | 6.3.4.5 | fig|2692907.3.peg.2184 | -
2 Nomega L argininosuccinate arginine lyase fumarate forming | L-Argininosuccinate ⇌ L-Arginine + Fumarate | cytosol_0 | 4.3.2.1 | fig|2692907.3.peg.7235 or fig|2692907.3.peg.8127 or fig|2692907.3.peg.498 | -
L-Alanine:glyoxylate aminotransferase | L-Alanine + Glyoxalate ⇌ Pyruvate + Glycine | cytosol_0 | 2.6.1.44 | fig|2692907.3.peg.2494 and fig|2692907.3.peg.2494 | -
L-Alanine:NAD+ oxidoreductase (deaminating) | H2O + NAD + L-Alanine ⇌ NADH + NH3 + Pyruvate + H+ | cytosol_0 | 1.4.1.1 | fig|2692907.3.peg.4789 | -
Succinate-semialdehyde:NAD+ oxidoreductase | H2O + NAD + 4-Oxobutanoate → NADH + Succinate + 2 H+ | cytosol_0 | 1.2.1.16, 1.2.1.24 | fig|2692907.3.peg.3591 | -
Carbon dioxide ammonia ligase ADP forming carbamate phosphorylating | H2O + 2 ATP + CO2 + NH3 ⇌ 2 ADP + Phosphate + 3 H+ + Carbamoylphosphate | cytosol_0 | 6.3.4.16, 6.3.4.16- | fig|2692907.3.peg.1809 | -

Genes: fig|2692907.3.peg.3591, fig|2692907.3.peg.2422, fig|2692907.3.peg.5541, fig|2692907.3.peg.4141, fig|2692907.3.peg.5537, fig|2692907.3.peg.7235, fig|2692907.3.peg.8127, fig|2692907.3.peg.498, fig|2692907.3.peg.2741, fig|2692907.3.peg.2494, fig|2692907.3.peg.3980, fig|2692907.3.peg.6533, fig|2692907.3.peg.7618, fig|2692907.3.peg.1809, fig|2692907.3.peg.7482, fig|2692907.3.peg.7999, fig|2692907.3.peg.6918, fig|2692907.3.peg.4789, fig|2692907.3.peg.4820, fig|2692907.3.peg.397, fig|2692907.3.peg.4679, fig|2692907.3.peg.7913, fig|2692907.3.peg.6729, fig|2692907.3.peg.3461, fig|2692907.3.peg.2184

Subsystem: Alanine, aspartate and glutamate metabolism